Organism: Micropruina glycogenica. Proteins placed by automatic annotation (unreviewed entries).

Sub-pathway: L-histidine from 5-phospho-alpha-D-ribose 1-diphosphate
Step 1 of 9: ATP phosphoribosyltransferase (EC 2.4.2.17). Genes: hisG (MPLG2_1798, A0A2N9JH21)
  1-(5-phospho-beta-D-ribosyl)-ATP + diphosphate = 5-phospho-alpha-D-ribose 1-diphosphate + ATP [RHEA:18473]
Step 2 of 9: phosphoribosyl-ATP diphosphatase (EC 3.6.1.31). Genes: hisE (MPLG2_1799, A0A2N9JHE4)
  1-(5-phospho-beta-D-ribosyl)-ATP + H2O = 1-(5-phospho-beta-D-ribosyl)-5'-AMP + diphosphate + H(+) [RHEA:22828]
Step 3 of 9: phosphoribosyl-AMP cyclohydrolase (EC 3.5.4.19); phosphoribosyl-ATP diphosphatase (EC 3.6.1.31). Genes: hisI (MPLG2_1084, A0A2N9JEX9)
  1-(5-phospho-beta-D-ribosyl)-5'-AMP + H2O = 1-(5-phospho-beta-D-ribosyl)-5-[(5-phospho-beta-D-ribosylamino)methylideneamino]imidazole-4-carboxamide [RHEA:20049]
  1-(5-phospho-beta-D-ribosyl)-ATP + H2O = 1-(5-phospho-beta-D-ribosyl)-5'-AMP + diphosphate + H(+) [RHEA:22828]
Step 4 of 9: 1-(5-phosphoribosyl)-5-[(5-phosphoribosylamino)methylideneamino]imidazole-4-carboxamide isomerase (EC 5.3.1.16). Genes: hisA (MPLG2_1486, A0A2N9JEF6)
  1-(5-phospho-beta-D-ribosyl)-5-[(5-phospho-beta-D-ribosylamino)methylideneamino]imidazole-4-carboxamide = 5-[(5-phospho-1-deoxy-D-ribulos-1-ylimino)methylamino]-1-(5-phospho-beta-D-ribosyl)imidazole-4-carboxamide [RHEA:15469]
Step 5 of 9: imidazole glycerol-phosphate synthase (EC 4.3.2.10). Genes: hisF (MPLG2_1715, A0A2N9JF45)
  5-[(5-phospho-1-deoxy-D-ribulos-1-ylimino)methylamino]-1-(5-phospho-beta-D-ribosyl)imidazole-4-carboxamide + L-glutamine = D-erythro-1-(imidazol-4-yl)glycerol 3-phosphate + 5-amino-1-(5-phospho-beta-D-ribosyl)imidazole-4-carboxamide + L-glutamate + H(+) [RHEA:24793]
Step 5 of 9: imidazole glycerol-phosphate synthase (EC 4.3.2.10); glutaminase (EC 3.5.1.2). Genes: hisH (MPLG2_1489, A0A2N9JGA4)
  5-[(5-phospho-1-deoxy-D-ribulos-1-ylimino)methylamino]-1-(5-phospho-beta-D-ribosyl)imidazole-4-carboxamide + L-glutamine = D-erythro-1-(imidazol-4-yl)glycerol 3-phosphate + 5-amino-1-(5-phospho-beta-D-ribosyl)imidazole-4-carboxamide + L-glutamate + H(+) [RHEA:24793]
  L-glutamine + H2O = L-glutamate + NH4(+) [RHEA:15889]
Step 6 of 9: imidazoleglycerol-phosphate dehydratase (EC 4.2.1.19). Genes: hisB (MPLG2_1490, A0A2N9JGK8)
  D-erythro-1-(imidazol-4-yl)glycerol 3-phosphate = 3-(imidazol-4-yl)-2-oxopropyl phosphate + H2O [RHEA:11040]
Step 7 of 9: histidinol-phosphate transaminase (EC 2.6.1.9). Genes: hisC (MPLG2_1491, A0A2N9JEH8)
  L-histidinol phosphate + 2-oxoglutarate = 3-(imidazol-4-yl)-2-oxopropyl phosphate + L-glutamate [RHEA:23744]
Step 9 of 9: histidinol dehydrogenase (EC 1.1.1.23). Genes: hisD (MPLG2_1492, A0A2N9JG88)
  L-histidinol + 2 NAD(+) + H2O = L-histidine + 2 NADH + 3 H(+) [RHEA:20641]

Pathway: L-histidine biosynthesis (amino-acid biosynthesis) in Micropruina glycogenica.
